Organism: Gallus gallus

Ligands in cell-cell communication lists:
- FLRT2: listed by ConnectomeDB2025; inferred from the human pair; PMID 26633812
- NTN1 (Netrin-1): listed by ConnectomeDB2025; inferred from the human pair; PMID 9126742
- NTN3 (Netrin-3 (Fragment)): listed by ConnectomeDB2025; inferred from the human pair; PMID 10366627
- NTN4: listed by ConnectomeDB2025; inferred from the human pair; PMID 17174565

Receptor: UNC5A